A KEGG organism pathway
Organism: Chroicocephalus ridibundus (black-headed gull) (Eukaryotes > Animals > Birds > other Neoaves)
Genes are placed on KEGG's reference pathway by orthology. The organism may not use every step.
Only part of this genome's gene assignments is listed here.

Reaction sequence 1
1. Uracil <=> 5,6-Dihydrouracil. 5,6-Dihydrouracil + NADP+ <=> Uracil + NADPH + H+ (R00978, EC 1.3.1.2). Catalysed by dihydropyrimidine dehydrogenase (NADP+): DPYD (134519702).
2. 5,6-Dihydrouracil <=> 3-Ureidopropionate. 5,6-Dihydrouracil + H2O <=> 3-Ureidopropionate (R02269, EC 3.5.2.2). Catalysed by dihydropyrimidinase: DPYS (134512191).
3. 3-Ureidopropionate <=> beta-Alanine. 3-Ureidopropionate + H2O <=> beta-Alanine + CO2 + Ammonia (R00905, EC 3.5.1.6). Catalysed by beta-ureidopropionase: UPB1 (134522690).
4. New starting compound: Thymine => (R)-5,6-Dihydrothymine. (R)-5,6-Dihydrothymine + NADP+ <=> Thymine + NADPH + H+ (R01415, EC 1.3.1.2). Catalysed by dihydropyrimidine dehydrogenase (NADP+): DPYD.
5. (R)-5,6-Dihydrothymine => (R)-3-Ureidoisobutyrate. (R)-5,6-Dihydrothymine + H2O <=> (R)-3-Ureidoisobutyrate (R03055, EC 3.5.2.2). Catalysed by dihydropyrimidinase: DPYS.
6. (R)-3-Ureidoisobutyrate => (R)-3-Amino-2-methylpropanoate. (R)-3-Ureidoisobutyrate + H2O <=> (R)-3-Amino-2-methylpropanoate + CO2 + Ammonia (R04666, EC 3.5.1.6). Catalysed by beta-ureidopropionase: UPB1.

Reaction sequence 2 (genes listed for only part of it)
1. Propanoyl-CoA <=> Propenoyl-CoA. Electron-transferring flavoprotein + Propanoyl-CoA <=> Reduced electron-transferring flavoprotein + Propenoyl-CoA (R04432, EC 1.3.8.1). Catalysed by butyryl-CoA dehydrogenase: ACADS (134523080). Alternatively: Propanoyl-CoA + Oxygen <=> Propenoyl-CoA + Hydrogen peroxide (R12356, EC 1.3.3.6). Catalysed by acyl-CoA oxidase: ACOX3 (134515924), ACOX1 (134523351).
2. Propenoyl-CoA <=> 3-Hydroxypropionyl-CoA. 3-Hydroxypropionyl-CoA <=> Propenoyl-CoA + H2O (R03045, EC 4.2.1.17). Catalysed by enoyl-CoA hydratase: ECHS1 (134517491); enoyl-CoA hydratase / 3-hydroxyacyl-CoA dehydrogenase / 3,2-trans-enoyl-CoA isomerase: EHHADH (134517712); enoyl-CoA hydratase / long-chain 3-hydroxyacyl-CoA dehydrogenase: HADHA (134513704).
3. 3-Hydroxypropionyl-CoA <=> 3-Hydroxypropanoate. 3-Hydroxypropanoate + CoA <=> 3-Hydroxypropionyl-CoA + H2O (R03158, EC 3.1.2.4). Catalysed by 3-hydroxyisobutyryl-CoA hydrolase: HIBCH (134518460).
4. 3-Hydroxypropanoate <=> 3-Oxopropanoate. Reaction R01608.
5. 3-Oxopropanoate => Acetyl-CoA. 3-Oxopropanoate + CoA + NAD+ <=> Acetyl-CoA + CO2 + NADH + H+ (R00705, EC 1.2.1.18, 1.2.1.27). Catalysed by malonate-semialdehyde dehydrogenase (acetylating) / methylmalonate-semialdehyde dehydrogenase: ALDH6A1 (134514063). Alternatively: 3-Oxopropanoate + CoA + NADP+ <=> Acetyl-CoA + CO2 + NADPH + H+ (R00706, EC 1.2.1.18). Catalysed by malonate-semialdehyde dehydrogenase (acetylating) / methylmalonate-semialdehyde dehydrogenase: ALDH6A1.

Further reactions
* beta-Alanine <=> 3-Oxopropanoate. beta-Alanine + 2-Oxoglutarate <=> 3-Oxopropanoate + L-Glutamate (R00908, EC 2.6.1.19). Catalysed by 4-aminobutyrate aminotransferase / (S)-3-amino-2-methylpropionate transaminase: ABAT (134519386).
* beta-Alanine <=> beta-Alanyl-L-lysine. ATP + L-Lysine + beta-Alanine <=> ADP + Orthophosphate + beta-Alanyl-L-lysine (R00910, EC 6.3.2.11). Catalysed by carnosine synthase: CARNS1 (134515388).
* beta-Alanine => beta-Alanyl-L-arginine. ATP + L-Arginine + beta-Alanine <=> ADP + Orthophosphate + beta-Alanyl-L-arginine (R00912, EC 6.3.2.11). Catalysed by carnosine synthase: CARNS1.
* beta-Alanine => Carnosine. ATP + L-Histidine + beta-Alanine <=> ADP + Orthophosphate + Carnosine (R01164, EC 6.3.2.11). Catalysed by carnosine synthase: CARNS1.
* Carnosine => beta-Alanine + L-Histidine. Carnosine + H2O <=> beta-Alanine + L-Histidine (R01166, EC 3.4.13.18, 3.4.13.20). Catalysed by beta-Ala-His dipeptidase: CNDP1 (134511836); cytosolic nonspecific dipeptidase: CNDP2 (134511837).
* beta-Alanine => beta-Alanyl-N(pi)-methyl-L-histidine. ATP + N(pi)-Methyl-L-histidine + beta-Alanine <=> ADP + Orthophosphate + beta-Alanyl-N(pi)-methyl-L-histidine (R03286, EC 6.3.2.11). Catalysed by carnosine synthase: CARNS1.
* beta-Alanyl-N(pi)-methyl-L-histidine => beta-Alanine. beta-Alanyl-N(pi)-methyl-L-histidine + H2O <=> beta-Alanine + N(pi)-Methyl-L-histidine (R03288, EC 3.4.13.20). Catalysed by beta-Ala-His dipeptidase: CNDP1.
* L-Aspartate => beta-Alanine. L-Aspartate <=> beta-Alanine + CO2 (R00489, EC 4.1.1.15). Catalysed by glutamate decarboxylase: GAD2 (134511129), GAD1 (134518414).
* Malonyl-CoA => Acetyl-CoA. Malonyl-CoA <=> Acetyl-CoA + CO2 (R00233, EC 4.1.1.9). Catalysed by malonyl-CoA decarboxylase: MLYCD (134515591).
* 3-Aminopropanal => beta-Alanine. 3-Aminopropanal + NAD+ + H2O <=> beta-Alanine + NADH + H+ (R00904, EC 1.2.1.3, 1.2.1.5). Catalysed by aldehyde dehydrogenase (NAD+): 134518438, ALDH2 (134523106); aldehyde dehydrogenase (NAD(P)+): 134514955; aldehyde dehydrogenase family 9 member A1: ALDH9A1 (134519354); aldehyde dehydrogenase family 7 member A1: ALDH7A1 (134508582).
* 4-Aminobutyraldehyde => 4-Aminobutanoate. 4-Aminobutyraldehyde + NAD+ + H2O <=> 4-Aminobutanoate + NADH + H+ (R02549, EC 1.2.1.3). Catalysed by aldehyde dehydrogenase (NAD+): 134518438, ALDH2; aldehyde dehydrogenase family 9 member A1: ALDH9A1; aldehyde dehydrogenase family 7 member A1: ALDH7A1.
* 1,3-Diaminopropane => 3-Aminopropanal. 1,3-Diaminopropane + Oxygen + H2O <=> 3-Aminopropanal + Ammonia + Hydrogen peroxide (R03139, EC 1.4.3.21). Catalysed by primary-amine oxidase: 134524403.

The pathway described above: beta-Alanine metabolism - Chroicocephalus ridibundus (black-headed gull)
KEGG pathway crid00410
Class: Metabolism > Metabolism of other amino acids

Modules complete in this genome
* Pyrimidine degradation, uracil => beta-alanine, thymine => 3-aminoisobutanoate (M00046)
